MapMan bin: Protein modification > phosphorylation > CAMK protein kinase superfamily > SNF1-related SnRK1 kinase complex > regulatory subunit beta
Species: Vaccinium macrocarpon
Database: MapMan bin assignment (PLAZA 5.0)
Identifier: 18.4.5.1.2
Parent bin: Protein modification > phosphorylation > CAMK protein kinase superfamily > SNF1-related SnRK1 kinase complex

Genes assigned to this bin (4):
vmacro03276, vmacro03614, vmacro04100, vmacro12083
